Pathway: Chloroalkane and chloroalkene degradation - Acinetobacter venetianus
KEGG pathway avz00625
Organism: Acinetobacter venetianus (Prokaryotes > Bacteria > other Gammaproteobacteria > Acinetobacter)
Derived from the reference map by orthology, which does not show that the pathway is active here.
Only part of this genome's gene assignments is listed here.
Class: Metabolism > Xenobiotics biodegradation and metabolism

## Reactions
* Chloroacetaldehyde => Chloroacetic acid. Chloroacetaldehyde + NAD+ + H2O <=> Chloroacetic acid + NADH + H+ (R05286, EC 1.2.1.3). Catalysed by aldehyde dehydrogenase (NAD+): HWI77_11250.
* trans-3-Chloro-2-propene-1-ol => trans-3-Chloroallyl aldehyde. trans-3-Chloro-2-propene-1-ol + NAD+ <=> trans-3-Chloroallyl aldehyde + NADH + H+ (R05233, EC 1.1.1.1). Catalysed by S-(hydroxymethyl)glutathione dehydrogenase / alcohol dehydrogenase: HWI77_08405; alcohol dehydrogenase: HWI77_08335.
* trans-3-Chloroallyl aldehyde => trans-3-Chloroacrylic acid. trans-3-Chloroallyl aldehyde + H2O <=> trans-3-Chloroacrylic acid + 2 H+ (R05237, EC 1.2.1.3). Catalysed by aldehyde dehydrogenase (NAD+): HWI77_11250.
* cis-3-Chloro-2-propene-1-ol => cis-3-Chloroallyl aldehyde. cis-3-Chloro-2-propene-1-ol + NAD+ <=> cis-3-Chloroallyl aldehyde + NADH + H+ (R05234, EC 1.1.1.1). Catalysed by S-(hydroxymethyl)glutathione dehydrogenase / alcohol dehydrogenase: HWI77_08405; alcohol dehydrogenase: HWI77_08335.
* cis-3-Chloroallyl aldehyde => cis-3-Chloroacrylic acid. cis-3-Chloroallyl aldehyde + H2O <=> cis-3-Chloroacrylic acid + 2 H+ (R05238, EC 1.2.1.3). Catalysed by aldehyde dehydrogenase (NAD+): HWI77_11250.
